# Nucleotide metabolism > pyrimidines > catabolism > dihydopyrimidine aminohydrolase (PYD2)

Organism: Oryza sativa ssp. indica
Source: MapMan bin assignment (PLAZA 5.0)

Genes assigned to this bin (1):
- OsR498G0102176900.01

Identifier: 6.2.4.4
Parent bin: Nucleotide metabolism > pyrimidines > catabolism
